Organism: Paenibacillus paeoniae. Proteins placed by automatic annotation (unreviewed entries).

Member: acyl phosphate:glycerol-3-phosphate acyltransferase (EC 2.3.1.275). Genes: plsY (DX130_09775, A0A371PM67)
  an acyl phosphate + sn-glycerol 3-phosphate = a 1-acyl-sn-glycero-3-phosphate + phosphate [RHEA:34075]
Member: phosphate acyltransferase (EC 2.3.1.274). Genes: plsX (DX130_05370, A0A371PJU0)
  a fatty acyl-[ACP] + phosphate = an acyl phosphate + holo-[ACP] [RHEA:42292]

Pathway: phospholipid metabolism (lipid metabolism) in Paenibacillus paeoniae.
